EMBL GEMs Pseudohaliea rubra DSM 19751, a genome-scale metabolic model of Pseudohaliea rubra DSM 19751: subsystems with one or two reactions
The model file names no subsystems; reactions are grouped by the subsystem or pathway that their identifiers have in BiGG, VMH, KEGG or MetaCyc, so a group may be only a fragment of its pathway.

- CoA + 3-Oxoadipyl-CoA => Acetyl-CoA + Succinyl-CoA in the cytosol. 3-oxoadipyl-CoA thiolase (EC 2.3.1.174), encoded by WP_035514602.1.
Subsystem: Benzoate degradation

- N-Acetyl-D-glucosamine 6-phosphate <=> N-Acetyl-D-glucosamine 1-phosphate in the cytosol. Phosphoacetylglucosamine mutase (EC 5.4.2.3), no gene assigned.
Subsystem: Aminosugars metabolism

- 5-amino-1-(5-phospho-D-ribosyl)imidazole + CO2 <=> 5-amino-1-(5-phospho-D-ribosyl)imidazole-4-carboxylate + H+ in the cytosol. Phosphoribosylaminoimidazole carboxylase (EC 4.1.1.21), encoded by WP_035514391.1 and WP_052094323.1.
Subsystem: IMP Biosynthesis

- NAD+ + Dihydrolipoamide => H+ + NADH + Lipoamide in the cytosol. Pyruvate dehydrogenase (dihydrolipoamide dehydrogenase) reversible (EC 1.8.1.4), encoded by WP_035513352.1.
- 2-Oxoglutarate + H+ + Lipoamide <=> CO2 + S Succinyldihydrolipoamide in the cytosol. Oxoglutarate dehydrogenase (lipoamide) (EC 1.2.4.2), encoded by WP_035513349.1.
Subsystem: TCA cycle

- 2-Oxoglutarate + D-Alanine <=> D-Glutamate + Pyruvate in the cytosol. D-alanine transaminase (EC 2.6.1.21), encoded by WP_035513772.1.
Subsystem: Stickland Reaction

- D-Glyceraldehyde + H+ + NADPH => Glycerol + NADP+ in the cytosol. Alcohol dehydrogenase  glycerol  NADP (EC 1.1.1.72), encoded by WP_035516384.1.
Subsystem: Glycerolipid metabolism

- Beta-Alanine + Pyruvate <=> L-Alanine + Malonate semialdehyde in the cytosol. B alanine pyruvate aminotransferase (EC 2.6.1.18), no gene assigned.
Subsystem: beta-Alanine metabolism

- Betaine aldehyde + H2O + NAD+ => Glycine betaine + 2 H+ + NADH in the cytosol. Betaine-aldehyde dehydrogenase (EC 1.2.1.8), no gene assigned.
- L-Serine => H+ + Pyruvate + Ammonia in the cytosol. SER AL (EC 4.3.1.19), encoded by WP_035515640.1.
Subsystem: Glycine, serine and threonine metabolism

- H2O + Cellobiose => 2 D-Glucose in the cytosol. Beta-glucosidase (EC 3.2.1.74), encoded by WP_052094861.1.
Subsystem: Starch and sucrose metabolism

- 2 H2O + Cellulose (n=6 repeating units) => 3 Cellobiose in the cytosol. Celluase, no gene assigned.
Subsystem: Cellulose Metabolism

- Choline + NAD+ => Betaine aldehyde + H+ + NADH in the cytosol. Choline dehydrogenase (EC 1.1.1.1), encoded by WP_084592437.1.
- L-Alanine + Reduced glutathione => Cys-Gly + 5 L Glutamyl L alanine in the cytosol. G glutamyltransferase (EC 2.3.2.2), encoded by WP_084592414.1 or (WP_035517600.1 and WP_084592470.1).
Subsystem: Other Amino Acid Metabolism

- ATP [cytosol] + H2O [cytosol] + Choline sulfate [periplasm] => ADP [cytosol] + H+ [cytosol] + Phosphate [cytosol] + Choline sulfate [cytosol]. Choline sulfate ABC transporter, no gene assigned.
Subsystem: Transport, ABC system

- H2O + Choline sulfate => Choline + H+ + Sulfate in the cytosol. CHOLINE-SULFATASE-RXN (EC 3.1.6.6), encoded by WP_035513477.1.
Subsystem: Alternate Carbon and Nitrogen source, Amines and Polyamines Metabolism

- 4 H+ [cytosol] + 0.5 O2 [cytosol] + Menaquinol 7 [cytosol] => H2O [cytosol] + 4 H+ [extracellular space] + Menaquinone 7 [cytosol]. Menauinol oxidase  72 protons, no gene assigned.
- H+ + NADH + Menaquinone 7 => NAD+ + Menaquinol 7 in the cytosol. NADH dehydrogenase  Menaquinone 7  no proton, encoded by WP_035514380.1.
Subsystem: Membrane bioenergetics

- CTP + H+ + H2O => Ammonium + UTP in the cytosol. DCTP deaminase (EC 3.5.4.13), encoded by WP_035516656.1.
- H2O + UTP => H+ + Phosphate + UDP in the cytosol. Nucleoside-triphosphatase (UTP) (EC 3.6.1.5), encoded by WP_052094334.1.
Subsystem: Pyrimidine metabolism

- ATP + Deoxyguanosine => ADP + DGMP + H+ in the cytosol. Deoxyguanosine kinase (EC 2.7.1.113, 2.7.1.145, 2.7.1.74), encoded by WP_035514102.1.
Subsystem: Purine metabolism

- GTP + 3 H2O => Formate + 2 H+ + Diphosphate + 2 5 Diamino 6 hydroxy 4 5 phosphoribosylamino pyrimidine in the cytosol. GTP cyclohydrolase II, encoded by WP_035514397.1 or WP_035517767.1 or WP_035518320.1.
- H+ + H2O + 2 5 Diamino 6 hydroxy 4 5 phosphoribosylamino pyrimidine => 5-Amino-6-(5'-phosphoribosylamino)uracil + Ammonium in the cytosol. Diaminohydroxyphosphoribosylaminopyrimidine deaminase, encoded by WP_084592684.1.
Subsystem: Riboflavin metabolism

- ATP + Deoxyinosine => ADP + DIMP in the cytosol. Deoxyinosine kinase, encoded by WP_035514102.1.
- 2 H2O + O2 + Urate => Allantoin + CO2 + Hydrogen peroxide in the cytosol. Uricase (EC 1.7.3.3), no gene assigned.
Subsystem: Nucleotides and nucleic acids

- H2O + 2-Methylprop-2-enoyl-CoA => (S)-3-Hydroxyisobutyryl-CoA in the cytosol. 3-hydroxyacyl-CoA dehydratase (3-hydroxyisobutyryl-CoA) (mitochondria) (EC 4.2.1.17), no gene assigned.
Subsystem: Valine, leucine and isoleucine degradation

- 5 L Glutamyl L alanine => L-Alanine + 5-Oxoproline in the cytosol. GGLUCT2, no gene assigned.
Subsystem: Membrane Metabolism

- H2O + Tryptophanyl-beta-D-glucuronide => D-Glucuronate + H+ + L-Tryptophan in the cytosol. Beta-glucuronidase (tryptophanyl), no gene assigned.
- L-Tryptophan + UDP-D-glucuronate <=> UDP + Tryptophanyl-beta-D-glucuronide in the cytosol. Glucuronosyltransferase (tryptophanyl), no gene assigned.
Subsystem: Galactose metabolism

- 3 H2O + Beta-1,3/1,4-glucan (Barley, n=4, Glc beta1->3,4 Glc) => 4 D-Glucose in the cytosol. Glucan hydrolysis by beta-1,4- and beta-1,3 glucosidase, encoded by WP_052094861.1.
- 5 H2O + Beta-1,3/1,4-glucan (Barley, n=6, Glc beta1->3,4 Glc) => 6 D-Glucose in the cytosol. Glucan hydrolysis by beta-1,4- and beta-1,3 glucosidase, encoded by WP_052094861.1.
Subsystem: Glucan Metabolism

- (R)-S-Lactoylglutathione <=> Reduced glutathione + Methylglyoxal in the cytosol. Glyoxalase I; Ni-dependent (EC 4.4.1.5), encoded by WP_035517531.1.
Subsystem: Calvin cycle/Pentose phosphate pathway

- 2 Reduced glutathione + Hydrogen peroxide => Oxidized glutathione + 2 H2O in the cytosol. Glutathione peridoxase (EC 1.11.1.9), encoded by WP_035515140.1.
- ATP + 2 H2O + 5-Oxoproline => ADP + L-Glutamate + H+ + Phosphate in the cytosol. 5-Oxoproline amidohydrolase (ATP-hydrolysing) (ir) (EC 3.5.2.9), encoded by WP_035514508.1 or WP_035514510.1.
Subsystem: Glutathione metabolism

- CO2 + H2O <=> H+ + Bicarbonate in the cytosol. HCO3 equilibration reaction (EC 4.2.1.1), encoded by WP_035516383.1 (can also be spontaneous).
Subsystem: Butanoate metabolism

- Hydroxymethylglutaryl CoA => Acetoacetate + Acetyl-CoA in the cytosol. Hydroxymethylglutaryl-CoA lyase (EC 4.1.3.4), encoded by WP_035514507.1 or WP_035517736.1.
Subsystem: Terpenoid backbone biosynthesis

- Isocitrate + NAD+ <=> 2-Oxoglutarate + CO2 + NADH in the cytosol. Isocitrate dehydrogenase (NAD) (EC 1.1.1.41), encoded by WP_035513945.1.
Subsystem: Citrate cycle (TCA cycle)

- Potassium [cytosol] + H+ [extracellular space] => H+ [cytosol] + Potassium [extracellular space]. Potassium transport out via proton antiport, encoded by WP_035513496.1 or WP_035515953.1 or WP_052094501.1 or WP_052094502.1.
Subsystem: Channel-type facilitator

- H2O + Laminaribiose => 2 D-Glucose in the cytosol. Laminaribiase, encoded by WP_052094861.1.
Subsystem: Laminarine Metabolism

- H+ + H2O + 5-Methylcytosine <=> Ammonium + Thymine in the cytosol. 5-Methylcytosine aminohydrolase (EC 3.5.4.1), encoded by WP_035513928.1.
Subsystem: Nucleotide Metabolism

- H+ + NADPH + 0.5 O2 => H2O + NADP+ in the cytosol. Mehler reaction (EC 1.6.3.2), encoded by WP_035513420.1.
Subsystem: Photosynthesis

- CoA + NAD+ + Propanal <=> H+ + NADH + Propanoyl-CoA in the cytosol. Methylmalonate-semialdehyde dehydrogenase (propanol) (EC 1.2.1.87), no gene assigned.
Subsystem: 1 2 Propanediol Catabolism

- H+ + Ammonia <=> Ammonium in the cytosol. Ammomnium proton dissociation, spontaneous (no gene).
Subsystem: Other

- ATP + H2O => ADP + H+ + Phosphate in the cytosol. Nucleoside-triphosphatase (ATP) (EC 3.6.4.9), encoded by WP_035514075.1 or WP_035515477.1 or WP_035517110.1.
- ATP + H2O => ADP + H+ + Phosphate in the cytosol. ATP maintenance requirement (EC 3.6.1.15, 3.6.1.3, 3.6.1.5), spontaneous (no gene).
Subsystem: Biomass and maintenance functions

- N2-Acetyl-L-ornithine + L-Glutamate <=> N-Acetyl-L-glutamate + Ornithine in the cytosol. Ornithine transacetylase (EC 2.3.1.35), encoded by WP_035514732.1 or WP_035517719.1.
- L-Homoserine + O-Phospho-L-serine => O-Phospho-L-homoserine + L-Serine in the cytosol. Phosphoserine:homoserine phosphotransferase, encoded by WP_035517761.1.
Subsystem: Amino Acid Metabolism

- H+ + Pyruvate + Lipoamide => CO2 + S-Acetyldihydrolipoamide in the cytosol. Pyruvate dehydrogenase (lipoamide) (EC 1.2.4.1), encoded by WP_035515437.1.
- CoA + S-Acetyldihydrolipoamide <=> Acetyl-CoA + Dihydrolipoamide in the cytosol. Pyruvate dehydrogenase (dihydrolipoamide) reversible (EC 2.3.1.12), encoded by WP_035515435.1.
Subsystem: Gluconeogenesis

- ATP + Diphosphate => ADP + Inorganic triphosphate in the cytosol. Polyphosphate kinase, encoded by WP_035515311.1 or WP_035516153.1.
- ATP + Phosphate => ADP + Diphosphate in the cytosol. Polyphosphate kinase, encoded by WP_035515311.1 or WP_035516153.1.
Subsystem: Respiration

- ATP + H+ + Sulfate => Adenosine 5'-phosphosulfate + Diphosphate in the cytosol. Sulfate adenylyltransferase (EC 2.7.7.4), encoded by WP_035516083.1.
Subsystem: Nucleotides

- Pyruvate + L-Serine <=> L-Alanine + Hydroxypyruvate in the cytosol. Serine-pyruvate aminotransferase (EC 2.6.1.51), no gene assigned.
Subsystem: Alanine, aspartate and glutamate metabolism

- H+ + NADPH + Succinyl-CoA <=> CoA + NADP+ + Succinic semialdehyde in the cytosol. Succinyl-coA reductase (NADPH) (EC 1.2.1.76), encoded by WP_035516140.1.
Subsystem: Oxidoreduction of electron transfer metabolites

- 4 H+ + 3 NADPH + Sulfite => 3 H2O + Hydrogen sulfide + 3 NADP+ in the cytosol. Sulfite reductase  NADPH2 (EC 1.8.1.2), no gene assigned.
Subsystem: Phosphate and sulfur

- 8 H+ + Sulfite + 6 Reduced ferredoxin => 3 H2O + Hydrogen sulfide + 6 Oxidized ferredoxin in the cytosol. Ferredoxin-sulfite reductase (EC 1.8.7.1), no gene assigned.
Subsystem: Sulfur Cysteine and methionine metabolism

- Hydrogen peroxide + Reduced thioredoxin => 2 H2O + Oxidized thioredoxin in the cytosol. Hydrogen peroxide reductase (thioredoxin) (EC 1.11.1.16), encoded by (WP_035513423.1 and WP_035515518.1) or (WP_035513423.1 and WP_035516725.1).
Subsystem: Cofactor and Prosthetic Group Metabolism

- 2-Oxoglutarate + L-Tryptophan <=> L-Glutamate + Indolepyruvate in the cytosol. Tryptophan transaminase (EC 2.6.1.27), encoded by WP_035516170.1 or WP_035516881.1.
Subsystem: Tryptophan metabolism